Pathway: One carbon pool by folate - Thermococcus pacificus
KEGG pathway tpaf00670
Organism: Thermococcus pacificus (Prokaryotes > Archaea > Methanobacteriota > Thermococcus)
Projected from a reference pathway through KEGG orthologs, so not all of it need apply to this organism.
Class: Metabolism > Metabolism of cofactors and vitamins

Methionine degradation (module M00035, partly present)
(1) L-Methionine => S-Adenosyl-L-methionine. Orthophosphate + Diphosphate + S-Adenosyl-L-methionine <=> ATP + L-Methionine + H2O (R00177, EC 2.5.1.6). Catalysed by S-adenosylmethionine synthetase: A3L08_06665.
(2) S-Adenosyl-L-methionine => S-Adenosyl-L-homocysteine. Reaction R04858. No gene is listed for this step.
(3) S-Adenosyl-L-homocysteine => L-Homocysteine. S-Adenosyl-L-homocysteine + H2O <=> Adenosine + L-Homocysteine (R00192, EC 3.13.2.1). Catalysed by adenosylhomocysteinase: A3L08_09770.
(4) L-Serine + L-Homocysteine => L-Cystathionine. Reaction R01290. No gene is listed for this step.

Further reactions
- Tetrahydrofolate <=> 5,10-Methylenetetrahydrofolate. 5,10-Methylenetetrahydrofolate + Glycine + H2O <=> Tetrahydrofolate + L-Serine (R00945, EC 2.1.2.1). Catalysed by glycine hydroxymethyltransferase: A3L08_07920.
- Tetrahydrofolate <=> 5,10-Methylenetetrahydrofolate. [Protein]-S8-aminomethyldihydrolipoyllysine + Tetrahydrofolate <=> Dihydrolipoylprotein + 5,10-Methylenetetrahydrofolate + Ammonia (R04125, EC 2.1.2.10). Catalysed by glycine cleavage system T protein (aminomethyltransferase): A3L08_01410.
- 5,10-Methylenetetrahydrofolate <=> Tetrahydrofolate. 5,10-Methylenetetrahydrofolate + dUMP + NADPH + H+ <=> Tetrahydrofolate + dTMP + NADP+ (R06613, EC 2.1.1.148). Catalysed by thymidylate synthase (FAD): A3L08_05860.
- 5,10-Methenyltetrahydrofolate => Folinic acid. Folinic acid <=> 5,10-Methenyltetrahydrofolate + H2O (R02300, EC 2.1.2.10). Catalysed by glycine cleavage system T protein (aminomethyltransferase): A3L08_01410.

Other genes on the map
- A3L08_05000: glycine dehydrogenase [K00282; EC 1.4.4.2]
- A3L08_05005: glycine dehydrogenase (aminomethyl-transferring) [K00283; EC 1.4.4.2]
- A3L08_00360: glycine cleavage system protein H [K02437]
